L-leucine biosynthesis in Maribacter arcticus

Class: Amino-acid biosynthesis. Proteins placed by automatic annotation (unreviewed entries).

Sub-pathway: L-leucine from 3-methyl-2-oxobutanoate
Step 2 of 4: 3-isopropylmalate dehydratase (EC 4.2.1.33). Genes: SAMN05660866_02740 (A0A1T5D5U5), leuC (SAMN05660866_02739, A0A1T5D644)
  (2R,3S)-3-isopropylmalate = (2S)-2-isopropylmalate [RHEA:32287]
Step 3 of 4: 3-isopropylmalate dehydrogenase (EC 1.1.1.85). Genes: leuB (SAMN05660866_02742, A0A1T5D5N0), SAMN05660866_03142 (A0A1T5DW12)
  (2R,3S)-3-isopropylmalate + NAD(+) = 4-methyl-2-oxopentanoate + CO2 + NADH [RHEA:32271]
Step 4 of 4: branched-chain-amino-acid transaminase (EC 2.6.1.42). Genes: SAMN05660866_00373 (A0A1T4ZVR8)
  L-isoleucine + 2-oxoglutarate = (S)-3-methyl-2-oxopentanoate + L-glutamate [RHEA:24801]
  L-valine + 2-oxoglutarate = 3-methyl-2-oxobutanoate + L-glutamate [RHEA:24813]
  L-leucine + 2-oxoglutarate = 4-methyl-2-oxopentanoate + L-glutamate [RHEA:18321]
